MapMan bin: Multi-process regulation > UPR (Unfolded Protein Response) signalling > IRE1-bZIP60 pathway > regulatory mediator (SVB)
Species: Glycine max
Database: MapMan bin assignment (PLAZA 5.0)
Identifier: 27.11.1.3
Parent bin: Multi-process regulation > UPR (Unfolded Protein Response) signalling > IRE1-bZIP60 pathway

Genes assigned to this bin (10):
- LOC100784386 (uncharacterized LOC100784386)
- LOC100800384 (uncharacterized LOC100800384)
- LOC100816575 (uncharacterized LOC100816575)
- LOC100306660 (uncharacterized LOC100306660)
- LOC100784975 (uncharacterized LOC100784975)
- LOC100810285 (uncharacterized LOC100810285)
- LOC100790662 (uncharacterized LOC100790662)
- LOC100791850 (uncharacterized LOC100791850)
- LOC100500427 (uncharacterized LOC100500427)
- LOC100527887 (uncharacterized LOC100527887)
